A KEGG organism pathway
Organism: Salicibibacter halophilus (Prokaryotes > Bacteria > Bacilli > Salicibibacter)
Projected from a reference pathway through KEGG orthologs, so not all of it need apply to this organism.

Reactions
* 1-Acyl-sn-glycerol 3-phosphate => Phosphatidate. Phosphatidate + CoA <=> 1-Acyl-sn-glycerol 3-phosphate + Acyl-CoA (R02241, EC 2.3.1.51). Catalysed by 1-acyl-sn-glycerol-3-phosphate acyltransferase: EPH95_01085, EPH95_01535.
* Glycerol => sn-Glycerol 3-phosphate. ATP + Glycerol <=> ADP + sn-Glycerol 3-phosphate (R00847, EC 2.7.1.30). Catalysed by glycerol kinase: glpK (EPH95_08075).
* Acyl phosphate + sn-Glycerol 3-phosphate => 1-Acyl-sn-glycerol 3-phosphate. Acyl phosphate + sn-Glycerol 3-phosphate <=> 1-Acyl-sn-glycerol 3-phosphate + Orthophosphate (R12241, EC 2.3.1.275). Catalysed by acyl phosphate:glycerol-3-phosphate acyltransferase: plsY (EPH95_01105).
* 1,2-Diacyl-sn-glycerol => Phosphatidate. ATP + 1,2-Diacyl-sn-glycerol <=> ADP + Phosphatidate (R02240, EC 2.7.1.107). Catalysed by diacylglycerol kinase (ATP): EPH95_01530.
* Glycerol <=> Glycerone. Glycerol + NAD+ <=> Glycerone + NADH + H+ (R01034, EC 1.1.1.6). Catalysed by glycerol dehydrogenase: EPH95_15565.
* Glycerone => Glycerone phosphate. Phosphoenolpyruvate + Glycerone <=> Pyruvate + Glycerone phosphate (R01012, EC 2.7.1.121). Catalysed by phosphoenolpyruvate---glycerone phosphotransferase subunit DhaK: dhaK (EPH95_11945); phosphoenolpyruvate---glycerone phosphotransferase subunit DhaL: dhaL (EPH95_11950); phosphoenolpyruvate---glycerone phosphotransferase subunit DhaM: EPH95_11955.
* D-Glyceraldehyde <=> D-Glycerate. D-Glyceraldehyde + NAD+ + H2O <=> D-Glycerate + NADH + H+ (R01752, EC 1.2.1.3). Catalysed by aldehyde dehydrogenase (NAD+): EPH95_06380, EPH95_14490.
* D-Glycerate => 2-Phospho-D-glycerate. D-Glycerate + ATP <=> 2-Phospho-D-glycerate + ADP (R08572, EC 2.7.1.165). Catalysed by glycerate 2-kinase: EPH95_16925.
* Acyl-[acyl-carrier protein] => Acyl phosphate. Acyl-[acyl-carrier protein] + Orthophosphate <=> Acyl phosphate + Acyl-carrier protein (R12240, EC 2.3.1.274). Catalysed by phosphate acyltransferase: plsX (EPH95_04635).

The pathway described above: Glycerolipid metabolism - Salicibibacter halophilus
KEGG pathway sale00561
Class: Metabolism > Lipid metabolism
